(R)-pantothenate biosynthesis in Nonomuraea soli

Class: Cofactor biosynthesis. Proteins placed by automatic annotation (unreviewed entries).

Sub-pathway: (R)-pantoate from 3-methyl-2-oxobutanoate
Step 1 of 2: 3-methyl-2-oxobutanoate hydroxymethyltransferase (EC 2.1.2.11). Genes: panB (HNR30_000699, A0A7W0CE50)
  (6R)-5,10-methylene-5,6,7,8-tetrahydrofolate + 3-methyl-2-oxobutanoate + H2O = 2-dehydropantoate + (6S)-5,6,7,8-tetrahydrofolate [RHEA:11824]

Sub-pathway: beta-alanine from L-aspartate
Step 1 of 1: aspartate 1-decarboxylase (EC 4.1.1.11). Genes: panD (HNR30_007974, A0A7W0CSW0), panD (HNR30_003522, A0A7W0HR21)
  L-aspartate + H(+) = beta-alanine + CO2 [RHEA:19497]

Sub-pathway: (R)-pantothenate from (R)-pantoate and beta-alanine
Step 1 of 1: pantoate--beta-alanine ligase (AMP-forming) (EC 6.3.2.1). Genes: panC (HNR30_003521, A0A7W0HQS0)
  (R)-pantoate + beta-alanine + ATP = (R)-pantothenate + AMP + diphosphate + H(+) [RHEA:10912]
